One subsystem of AGORA2 Fusobacterium massiliense DSM 103085, a genome-scale metabolic model of Fusobacterium massiliense DSM 103085, version 2.01: 23 reactions and 16 genes.

- chorismate + L-glutamine → 4-amino-4-deoxychorismate + L-glutamate in the cytosol. 4-amino-4-deoxychorismate synthase (EC 2.6.1.85), encoded by BQ2505_RS01415 or BQ2505_RS01420. MetaNetX MNXR30623.
- 4-amino-4-deoxychorismate → 4-Aminobenzoate + H+ + Pyruvate in the cytosol. 4-aminobenzoate synthase (EC 4.1.3.38), encoded by BQ2505_RS01425. MetaNetX MNXR467.
- 2-Amino-4-hydroxy-6-hydroxymethyl-7,8-dihydropteridine + 4-Aminobenzoate → Dihydropteroate + H2O in the cytosol. dihydropteroate synthase (EC 2.5.1.15), encoded by BQ2505_RS02620 or BQ2505_RS02625. MetaNetX MNXR1587.
- ATP + Dihydropteroate + L-glutamate → ADP + 7,8-Dihydrofolate + H+ + phosphate in the cytosol. dihydrofolate synthase (EC 6.3.2.12), encoded by BQ2505_RS05395 and BQ2505_RS05395. MetaNetX MNXR32670.
- 7,8-Dihydrofolate + NADP+ ⇌ Folate + NADPH in the cytosol. dihydrofolate reductase (EC 1.5.1.3), encoded by BQ2505_RS03100. MetaNetX MNXR2269.
- 7,8-Dihydrofolate + H+ + NADPH ⇌ NADP+ + 5,6,7,8-Tetrahydrofolate in the cytosol. Dihydrofolate Reductase (EC 1.5.1.3), encoded by BQ2505_RS03100. Rhea 15012; KEGG R00939; MetaNetX MNXR97401.
- ATP + L-glutamate + 5,6,7,8-Tetrahydrofolate → ADP + H+ + phosphate + Tetrahydrofolyl-[Glu](2) in the cytosol. TetrahydrofolateL-glutamate gamma-ligase (ADP-forming) (EC 6.3.2.17), encoded by BQ2505_RS05395. MetaNetX MNXR82872.
- ATP + Formate + 5,6,7,8-Tetrahydrofolate → 10-Formyltetrahydrofolate + ADP + phosphate in the cytosol. Formate-Tetrahydrofolate Ligase (EC 6.3.2.17), encoded by BQ2505_RS03735. MetaNetX MNXR2319.
- 10-Formyltetrahydrofolate + ATP + 4 L-glutamate → 10-formyltetrahydrofolate-[Glu](5) + ADP + 3 H2O + H+ + phosphate in the cytosol. Folylpolyglutamate Synthetase (10Fthf) (EC 6.3.2.17), encoded by BQ2505_RS05395 and BQ2505_RS05395. MetaNetX MNXR81305.
- H2O + 5,10-Methenyltetrahydrofolate ⇌ 10-Formyltetrahydrofolate + H+ in the cytosol. Methenyltetrahydrofolate Cyclohydrolase (EC 3.5.4.9), encoded by BQ2505_RS03280. Rhea 23703; KEGG R01655; MetaNetX MNXR101748.
- 5-Formiminotetrahydrofolate + L-glutamate ⇌ N-Formimidoyl-L-glutamate + H+ + 5,6,7,8-Tetrahydrofolate in the cytosol. Glutamate formiminotransferase (EC 2.1.2.5) @ Glutamate formyltransferase, encoded by BQ2505_RS06125 or BQ2505_RS06125. MetaNetX MNXR32839.
- N2-Formyl-N1-(5-phospho-D-ribosyl)glycinamide + 2 H+ + 5,6,7,8-Tetrahydrofolate ⇌ N1-(5-Phospho-D-ribosyl)glycinamide + H2O + 5,10-Methenyltetrahydrofolate in the cytosol. rxn03005, encoded by BQ2505_RS06290.
- 5-Formiminotetrahydrofolate + 2 H+ ⇌ 5,10-Methenyltetrahydrofolate + Ammonium in the cytosol. Formiminotetrahydrofolate Cyclodeaminase (Ec 4.3.1.4) (EC 3.2.1.18), encoded by BQ2505_RS06115. MetaNetX MNXR82885.
- 5,10-Methylenetetrahydrofolate + NADP+ ⇌ 5,10-Methenyltetrahydrofolate + NADPH in the cytosol. Methylenetetrahydrofolate Dehydrogenase (NADP) (EC 1.5.1.5), encoded by BQ2505_RS03280. Rhea 22815; KEGG R01220; MetaNetX MNXR101749.
- 2-Amino-4-hydroxy-6-hydroxymethyl-7,8-dihydropteridine diphosphate + 4-Aminobenzoate → Dihydropteroate + Diphosphate in the cytosol. dihydropteroate synthase (EC 2.5.1.15), encoded by BQ2505_RS02620 or BQ2505_RS02625. MetaNetX MNXR69004.
- Dihydroneopterin → 2-Amino-4-hydroxy-6-hydroxymethyl-7,8-dihydropteridine + glycolaldehyde in the cytosol. dihydroneopterin aldolase (EC 4.1.2.25), encoded by BQ2505_RS02625. MetaNetX MNXR1567.
- 2-Amino-4-hydroxy-6-hydroxymethyl-7,8-dihydropteridine + ATP → 2-Amino-4-hydroxy-6-hydroxymethyl-7,8-dihydropteridine diphosphate + AMP + H+ in the cytosol. 2-amino-4-hydroxy-6-hydroxymethyldihydropteridine diphosphokinase (EC 2.7.6.3), encoded by BQ2505_RS02625. MetaNetX MNXR55638.
- 5-formyltetrahydrofolate(2-) + ATP → ADP + 5,10-Methenyltetrahydrofolate + phosphate in the cytosol. 5-Formethyltetrahydrofolate Cyclo-Ligase (EC 6.3.3.2), encoded by BQ2505_RS04685. Rhea 10491; KEGG R02301; MetaNetX MNXR99668.
- 5-Methyltetrahydrofolate + NADP+ ⇌ 2 H+ + 5,10-Methylenetetrahydrofolate + NADPH in the cytosol. methylenetetrahydrofolate reductase NADPH2 (EC 1.5.1.20), encoded by BQ2505_RS00110. MetaNetX MNXR3645.
- GTP + H2O → Formamidopyrimidine nucleoside triphosphate in the cytosol. GTP 7, 8-8, 9-Dihydrolase (EC 3.5.4.16), encoded by BQ2505_RS02630. MetaNetX MNXR2834.
- Formamidopyrimidine nucleoside triphosphate + H2O → 2,5-Diaminopyrimidine nucleoside triphosphate + Formate + H+ in the cytosol. Formamidopyrimidine Nucleoside Triphosphate 7, 8-8, 9-Dihydrolase (EC 3.5.4.16), encoded by BQ2505_RS02630. MetaNetX MNXR85297.
- 2,5-Diaminopyrimidine nucleoside triphosphate → 2,5-Diamino-6-(5-triphosphoryl-3,4-trihydroxy-2-oxopentyl)- amino-4-oxopyrimidine in the cytosol. GTP 7, 8-8, 9-Dihydrolase (EC 3.5.4.16), encoded by BQ2505_RS02630. MetaNetX MNXR74388.
- 7,8-dihydroneopterin 3-triphosphate(4-) + H2O → 2,5-Diamino-6-(5-triphosphoryl-3,4-trihydroxy-2-oxopentyl)- amino-4-oxopyrimidine in the cytosol. 2-Amino-4-Hydroxy-6- (Erythro-1, 2, 3-Trihydroxypropyl) Dihydropteridine Triphosphate 7, 8-8, 9-Dihydrolase (EC 3.5.4.16), encoded by BQ2505_RS02630 or BQ2505_RS02550. MetaNetX MNXR74304.

Genes: BQ2505_RS01425, BQ2505_RS01415, BQ2505_RS01420, BQ2505_RS03100, BQ2505_RS05395, BQ2505_RS02625, BQ2505_RS02620, BQ2505_RS06115, BQ2505_RS04685, BQ2505_RS03735, BQ2505_RS06125, BQ2505_RS00110, BQ2505_RS03280, BQ2505_RS06290, BQ2505_RS02630, BQ2505_RS02550

Subsystem: Folate metabolism